Glycine biosynthesis in Mediterraneibacter gnavus CC55_001C

Class: Amino-acid biosynthesis. Proteins placed by automatic annotation (unreviewed entries).

Sub-pathway: glycine from L-serine
Step 1 of 1: glycine hydroxymethyltransferase (EC 2.1.2.1). Genes: glyA (HMPREF1201_00606, A0A829NS47)
  (6R)-5,10-methylene-5,6,7,8-tetrahydrofolate + glycine + H2O = (6S)-5,6,7,8-tetrahydrofolate + L-serine [RHEA:15481]
